Trehalose biosynthesis in Ornithinimicrobium cerasi

Class: Glycan biosynthesis. Proteins placed by automatic annotation (unreviewed entries).

Member: trehalose-phosphatase (EC 3.1.3.12). Genes: SAMN05421879_1104 (A0A285VSR9)
  alpha,alpha-trehalose 6-phosphate + H2O = alpha,alpha-trehalose + phosphate [RHEA:23420]
Other members. Genes: SAMN05421879_11050 (A0A285VT04)
